Organism: Solanum tuberosum
Source: MapMan bin assignment (PLAZA 5.0)

Initiation complex (7):
- LOC102578976 (autophagy-related protein 13a-like)
- LOC102588179 (serine/threonine-protein kinase ATG1c-like)
- LOC102588253 (serine/threonine-protein kinase ATG1t)
- LOC102591726 (serine/threonine-protein kinase ATG1c)
- LOC102595470 (autophagy-related protein 101-like)
- LOC102599050 (autophagy-related protein 13a)
- LOC102600320 (autophagy-related protein 11)

Nucleation complexes (5):
LOC102585435, LOC102588012, LOC102590534, LOC102590673, PGSC0003DMG400017986

Phagophore expansion (33):
ATG8CL, LOC102579677, LOC102582603, LOC102585254, LOC102586842, LOC102586846, LOC102587786, LOC102587849, LOC102587882, LOC102588251, LOC102590967, LOC102591255, LOC102594335, LOC102594840, LOC102595409, LOC102595961, LOC102597713, LOC102597736, LOC102599304, LOC102600197, LOC102600593, LOC102601397, LOC102602157, LOC102602207, LOC102603200,
LOC102603228, LOC102605159, PGSC0003DMG400005198, PGSC0003DMG400007563, PGSC0003DMG400011604, PGSC0003DMG400027171, PGSC0003DMG400028594, PGSC0003DMG402029595

MapMan bin: Protein homeostasis > autophagy
Identifier: 19.3
Parent bin: Protein homeostasis
Child terms with annotated genes: Protein homeostasis > autophagy > initiation complex (7); Protein homeostasis > autophagy > nucleation complexes (5); Protein homeostasis > autophagy > phagophore expansion (33)
